Insect hormone biosynthesis - Lutra lutra (Eurasian river otter)
KEGG pathway llv00981
Organism: Lutra lutra (Eurasian river otter) (Eukaryotes > Animals > Mammals > Carnivora)
Derived from the reference map by orthology, which does not show that the pathway is active here.
Class: Metabolism > Metabolism of terpenoids and polyketides

Reactions:
2-trans,6-trans-Farnesal => Farnesoic acid. 2-trans,6-trans-Farnesal + NAD+ + H2O <=> Farnesoic acid + NADH + H+ (R08146, EC 1.2.1.3). Catalysed by aldehyde dehydrogenase (NAD+): ALDH2 (125082575), ALDH1B1 (125084014), 125084045, ALDH3A2 (125086830), 125088409, ALDH16A1 (125089050).
